MapMan bin: Vesicle trafficking > post-Golgi trafficking > vesicle tethering > TRAPP-II complex-specific components > component TRS120/VAN4
Species: Setaria viridis
Database: MapMan bin assignment (PLAZA 5.0)
Identifier: 22.3.4.6.1
Parent bin: Vesicle trafficking > post-Golgi trafficking > vesicle tethering > TRAPP-II complex-specific components

Genes assigned to this bin (1):
- LOC117863198 (trafficking protein particle complex II-specific subunit 120 homolog)
